XMP biosynthesis via de novo pathway in Rhizorhapis suberifaciens

Class: Purine metabolism. Proteins placed by automatic annotation (unreviewed entries).

Sub-pathway: XMP from IMP
Step 1 of 1: IMP dehydrogenase (EC 1.1.1.205). Genes: guaB (HNQ99_002299, A0A840HWD5)
  IMP + NAD(+) + H2O = XMP + NADH + H(+) [RHEA:11708]
